A KEGG organism pathway
Organism: Chryseobacterium nakagawai (Prokaryotes > Bacteria > Bacteroidota > Chryseobacterium)
The steps and any description are KEGG's general ones. This genome's genes are matched to them by orthology.

## Reactions
- alpha-D-Ribose 1,2-cyclic phosphate 5-phosphate => D-Ribose 1,5-bisphosphate. alpha-D-Ribose 1,2-cyclic phosphate 5-phosphate + H2O <=> D-Ribose 1,5-bisphosphate (R10205, EC 3.1.4.55). Catalysed by phosphoribosyl 1,2-cyclic phosphate phosphodiesterase: EG343_21885.
- N-Monomethyl-2-aminoethylphosphonate => Phosphonoacetaldehyde. N-Monomethyl-2-aminoethylphosphonate + Oxygen + H2O <=> Phosphonoacetaldehyde + Methylamine + Hydrogen peroxide (R13384, EC 1.5.3.27). Catalysed by 2-(methylaminoethyl)phosphonate oxidase: EG343_13700.
- 2-Aminoethylphosphonate => Phosphonoacetaldehyde. 2-Aminoethylphosphonate + Oxygen + H2O <=> Phosphonoacetaldehyde + Ammonia + Hydrogen peroxide (R13389, EC 1.5.3.27). Catalysed by 2-(methylaminoethyl)phosphonate oxidase: EG343_13700.

Name of this pathway: Phosphonate and phosphinate metabolism - Chryseobacterium nakagawai
KEGG pathway cnk00440
Class: Metabolism > Metabolism of other amino acids

Natural products containing carbon-phosphorous bonds, so-called C-P compounds, are derivatives of phosphonate and phosphinate with substitution of alkyl group for hydrogen of phosphorus-hydrogen bonds. C-P compounds have been found in many organisms, but only protists and bacteria, mostly Actinobacteria, have biosynthetic capacity. A common reaction in the biosynthetic pathway is C-P bond forming reaction from phosphoenolpyruvate (PEP) to phosphonopyruvate (PnPy) catalyzed by PEP phosphomutase. 2-Aminoethylphosphonate (AEP) is the most abundant C-P compound in the natural world. AEP derivatives include phosphonoprotein, phosphonoglycan, and phosphonolipid. Other known C-P compounds are bioactive substances used in medicine (antibiotics) and agriculture (herbicide) such as fosfomycin, FR-33289, rhizocticin, and bialaphos.
